UMP biosynthesis via de novo pathway in Rhodococcus (subgen. Prescottella) agglutinans

Class: Pyrimidine metabolism. Proteins placed by automatic annotation (unreviewed entries).

Sub-pathway: (S)-dihydroorotate from bicarbonate
Step 1 of 3: carbamoyl-phosphate synthase (glutamine-hydrolyzing) (EC 6.3.5.5); glutaminase (EC 3.5.1.2). Genes: carA (EGT67_23200, A0A3S3CW69)
  hydrogencarbonate + L-glutamine + 2 ATP + H2O = carbamoyl phosphate + L-glutamate + 2 ADP + phosphate + 2 H(+) [RHEA:18633]
  L-glutamine + H2O = L-glutamate + NH4(+) [RHEA:15889]
Step 1 of 3: carbamoyl-phosphate synthase (glutamine-hydrolyzing) (EC 6.3.5.5); carbamoyl-phosphate synthase (ammonia) (EC 6.3.4.16). Genes: carB (EGT67_23195, A0A438B8A2)
  hydrogencarbonate + L-glutamine + 2 ATP + H2O = carbamoyl phosphate + L-glutamate + 2 ADP + phosphate + 2 H(+) [RHEA:18633]
  hydrogencarbonate + NH4(+) + 2 ATP = carbamoyl phosphate + 2 ADP + phosphate + 2 H(+) [RHEA:18029]
Step 2 of 3: aspartate carbamoyltransferase (EC 2.1.3.2). Genes: pyrB (EGT67_23215, A0A438B8B5)
  carbamoyl phosphate + L-aspartate = N-carbamoyl-L-aspartate + phosphate + H(+) [RHEA:20013]
Step 3 of 3: dihydroorotase (EC 3.5.2.3). Genes: pyrC (EGT67_23210, A0A3S3E726)
  (S)-dihydroorotate + H2O = N-carbamoyl-L-aspartate + H(+) [RHEA:24296]

Sub-pathway: orotate from (S)-dihydroorotate (quinone route)
Step 1 of 1: dihydroorotate dehydrogenase (quinone) (EC 1.3.5.2). Genes: pyrD (EGT67_15120, A0A3S3EA15)
  (S)-dihydroorotate + a quinone = orotate + a quinol [RHEA:30187]

Sub-pathway: UMP from orotate
Step 1 of 2: orotate phosphoribosyltransferase (EC 2.4.2.10). Genes: pyrE (EGT67_06960, A0A3S3ZX38)
  orotidine 5'-phosphate + diphosphate = orotate + 5-phospho-alpha-D-ribose 1-diphosphate [RHEA:10380]
Step 2 of 2: orotidine-5'-phosphate decarboxylase (EC 4.1.1.23). Genes: pyrF (EGT67_23190, A0A3S3AL01)
  orotidine 5'-phosphate + H(+) = UMP + CO2 [RHEA:11596]
